Organism: Homo sapiens
Evidence: text mining, prediction, high-throughput screens or automatic expansion of pathway diagrams; not curated as such by hand

Text-mined or predicted regulation:
- Transcription factors without a cited paper, each regulates transcription of [this gene product]: CEBPA [JASPAR, PAZAR, DoRothEA confidence C]; CHD2, E2F6, EP300, GABPA, GATA1, GATA2, HDAC2, HEY1, IRF1, JUND, MAX, MYC, RAD21, REST, RXRA, SPI1, SRF, TAF1, TAL1, YY1 [ENCODE-distal]; CTCF [PAZAR, DoRothEA confidence D]; EGR1 [ENCODE-distal, PAZAR, DoRothEA confidence D]; HNF4A [ARACNe-GTEx, PAZAR, DoRothEA confidence D]

Target: PRODH2
Identifier: Q9UF12
Protein name: Hydroxyproline dehydrogenase